L-lysine biosynthesis via DAP pathway in Sphingobacterium siyangense

Class: Amino-acid biosynthesis. Proteins placed by automatic annotation (unreviewed entries).

Sub-pathway: (S)-tetrahydrodipicolinate from L-aspartate
Step 1 of 4: aspartate kinase (EC 2.7.2.4). Genes: BCY89_15745 (A0A420FFJ6), BCY89_08230 (A0A420FPM1)
  L-aspartate + ATP = 4-phospho-L-aspartate + ADP [RHEA:23776]
Step 1 of 4: aspartate kinase (EC 2.7.2.4); homoserine dehydrogenase (EC 1.1.1.3). Genes: BCY89_22760 (A0A420G4N9)
  L-aspartate + ATP = 4-phospho-L-aspartate + ADP [RHEA:23776]
  L-homoserine + NADP(+) = L-aspartate 4-semialdehyde + NADPH + H(+) [RHEA:15761]
  L-homoserine + NAD(+) = L-aspartate 4-semialdehyde + NADH + H(+) [RHEA:15757]
Step 2 of 4: aspartate-semialdehyde dehydrogenase (EC 1.2.1.11). Genes: asd (BCY89_11205, A0A420FMM0)
  L-aspartate 4-semialdehyde + phosphate + NADP(+) = 4-phospho-L-aspartate + NADPH + H(+) [RHEA:24284]
Step 3 of 4: 4-hydroxy-tetrahydrodipicolinate synthase (EC 4.3.3.7). Genes: dapA (BCY89_23760, A0A420G543)
  L-aspartate 4-semialdehyde + pyruvate = (2S,4S)-4-hydroxy-2,3,4,5-tetrahydrodipicolinate + H2O + H(+) [RHEA:34171]
Step 4 of 4: 4-hydroxy-tetrahydrodipicolinate reductase (EC 1.17.1.8). Genes: dapB (BCY89_10790, A0A420FMF1)
  (S)-2,3,4,5-tetrahydrodipicolinate + NAD(+) + H2O = (2S,4S)-4-hydroxy-2,3,4,5-tetrahydrodipicolinate + NADH + H(+) [RHEA:35323]
  (S)-2,3,4,5-tetrahydrodipicolinate + NADP(+) + H2O = (2S,4S)-4-hydroxy-2,3,4,5-tetrahydrodipicolinate + NADPH + H(+) [RHEA:35331]

Sub-pathway: DL-2,6-diaminopimelate from LL-2,6-diaminopimelate
Step 1 of 1: diaminopimelate epimerase (EC 5.1.1.7). Genes: dapF (BCY89_10720, A0A420FMJ2)
  (2S,6S)-2,6-diaminopimelate = meso-2,6-diaminopimelate [RHEA:15393]

Sub-pathway: L-lysine from DL-2,6-diaminopimelate
Step 1 of 1: diaminopimelate decarboxylase (EC 4.1.1.20). Genes: lysA (BCY89_08225, A0A420FPV3)
  meso-2,6-diaminopimelate + H(+) = L-lysine + CO2 [RHEA:15101]
